UMP biosynthesis via salvage pathway in Rhizobium oryziradicis

Class: Pyrimidine metabolism. Proteins placed by automatic annotation (unreviewed entries).

Sub-pathway: UMP from uracil
Step 1 of 1: uracil phosphoribosyltransferase (EC 2.4.2.9). Genes: upp (BJF95_18320, A0A1Q8ZT58)
  UMP + diphosphate = 5-phospho-alpha-D-ribose 1-diphosphate + uracil [RHEA:13017]
